Urate degradation in Shouchella clausii KSM-K16

Class: Purine metabolism. Proteins placed by automatic annotation (unreviewed entries).

Sub-pathway: (S)-allantoin from urate
Step 1 of 3: factor independent urate hydroxylase (EC 1.7.3.3). Genes: ABC3735 (Q5WBJ3)
  urate + O2 + H2O = 5-hydroxyisourate + H2O2 [RHEA:21368]
Step 3 of 3: 2-oxo-4-hydroxy-4-carboxy-5-ureidoimidazoline decarboxylase (EC 4.1.1.97). Genes: ABC3736 (Q5WBJ2)
  5-hydroxy-2-oxo-4-ureido-2,5-dihydro-1H-imidazole-5-carboxylate + H(+) = (S)-allantoin + CO2 [RHEA:26301]
